Organism: Lonicera japonica
Source: MapMan bin assignment (PLAZA 5.0)

Genes assigned to this bin (1):
- Lj7A531T53

MapMan bin: Cell cycle organisation > mitosis and meiosis > meiotic recombination > DNA strand exchange > RAD51c-XRCC3 accessory DSB repair heterodimer > component RAD51C
Identifier: 13.3.5.4.3.1
Parent bin: Cell cycle organisation > mitosis and meiosis > meiotic recombination > DNA strand exchange > RAD51c-XRCC3 accessory DSB repair heterodimer
